Receptor: NCAM1
Organism: Pan troglodytes

Ligands in cell-cell communication lists:
AGRN: listed by ConnectomeDB2025; inferred from the human pair; PMID 8807193
ARTN: listed by ConnectomeDB2025; inferred from the human pair; PMID 30853893
CNTN1: listed by ConnectomeDB2025; inferred from the human pair; PMID 12139915
CNTN2: listed by ConnectomeDB2025; inferred from the human pair; PMID 12139915
GDNF: listed by ConnectomeDB2025; inferred from the human pair; PMID 12837245
NCAM1: listed by ConnectomeDB2025; inferred from the human pair; PMID 15118102, 16510522
NCAN (Neurocan core protein): listed by ConnectomeDB2025; inferred from the human pair; PMID 29670169, 7513709
PRNP (Major prion protein): listed by ConnectomeDB2025; inferred from the human pair; PMID 11743735
ROBO3: listed by ConnectomeDB2025; inferred from the human pair; PMID 16226035